Organism: Paenibacillus nuruki. Proteins placed by automatic annotation (unreviewed entries).

Sub-pathway: spermidine from putrescine
Step 1 of 1: spermidine synthase (EC 2.5.1.16). Genes: speE (PTI45_03187, A0A1E3L366)
  S-adenosyl 3-(methylsulfanyl)propylamine + putrescine = S-methyl-5'-thioadenosine + spermidine + H(+) [RHEA:12721]

Pathway: spermidine biosynthesis (amine and polyamine biosynthesis) in Paenibacillus nuruki.
